EMBL GEMs Mycoplasma parvum str Indiana: genome-scale metabolic model of Mycoplasma parvum str Indiana
Built automatically with CarveMe from the RefSeq genome (Machado et al. 2018, PMID 30192979).

The model has 323 reactions, 300 metabolites and 50 genes. Metabolites by compartment: cytosol 231, extracellular space 64, periplasm 5.
The model file names no subsystems; reactions are grouped by the subsystem or pathway that their identifiers have in BiGG, VMH, KEGG or MetaCyc, so a group may be only a fragment of its pathway.

Subsystems (reactions, genes):
- Exchange and demand reactions: 64, 0
- Transport: 42, 5
- Nucleotide Salvage Pathway: 41, 12
- Cofactor and Prosthetic Group Biosynthesis: 29, 4
- Transport, extracellular: 17, 2
- Glycerophospholipid metabolism: 13, 1
- Glycolysis / Gluconeogenesis: 12, 9
- Alternate Carbon Metabolism: 11, 5
- Purine and Pyrimidine Biosynthesis: 10, 5
- Reactions with no subsystem: 5, 1
- Transport, Outer Membrane Porin: 4, 0
- Methionine Metabolism: 3, 1
- Transport, Inner Membrane: 3, 0
- Cysteine Metabolism: 3, 2
- Folate Metabolism: 3, 1
- Sterol Biosynthesis: 3, 0
- Citric Acid Cycle: 3, 1
- Pentose phosphate pathway: 3, 2
- Glyoxylate and dicarboxylate metabolism: 3, 0
- Methylglyoxal Metabolism: 2, 1
- Pyruvate metabolism: 2, 0
- Alanine and Aspartate Metabolism: 2, 0
- Respiratory chain: 2, 0
- Aromatic Compound degradation: 2, 0
- Pyrimidine metabolism: 2, 0
- Glycine and Serine Metabolism: 2, 0
- Inorganic Ion Transport and Metabolism: 2, 0
- Biomass and maintenance functions: 2, 2
- Valine, leucine, and isoleucine metabolism: 2, 0
- Membrane Lipid Metabolism: 1, 0
- Purine metabolism: 1, 0
- IMP Biosynthesis: 1, 0
- Arginine and proline metabolism: 1, 1
- Threonine and Lysine Metabolism: 1, 0
- beta-Alanine metabolism: 1, 0
- Sulfur metabolism: 1, 0
- ATP-driven transport: 1, 0
- Glycine, serine and threonine metabolism: 1, 1
- Alternate Carbon and Nitrogen source, Amines and Polyamines Metabolism: 1, 1
- ROS Detoxification: 1, 0
- Other Amino Acid Metabolism: 1, 0
- Nucleotide Metabolism: 1, 1
- Nucleotides: 1, 0
- Fatty Acid Metabolism: 1, 0
- Fructose and mannose metabolism: 1, 1
- Phosphate and sulfur: 1, 0
- Membrane bioenergetics: 1, 0
- Polyprenyl Metabolism: 1, 0
- 1 2 Propanediol Catabolism: 1, 1
- Inositol Metabolism: 1, 1
- Vitamins and Cofactor Biosynthesis: 1, 0
- Nucleotides and nucleic acids: 1, 0
- Nicotinate and nicotinamide metabolism: 1, 1
- Photorespiration/Glyoxylate Degredation: 1, 0
- NAD Metabolism: 1, 1
- Anaplerotic Reactions: 1, 1
- Histidine metabolism: 1, 1
- Vitamin B6 metabolism: 1, 0
- Oxidative Phosphorylation: 1, 2
- Cell Envelope Biosynthesis: 1, 0

Biomass reaction Biomass reaction: 0.000215957 10-Formyltetrahydrofolate + 0.497466 L-Alanine + 0.000215957 S-Adenosyl-L-methionine + 0.286451 L-Arginine + 0.233442 L-Asparagine + 0.233442 L-Aspartate + 52.4155 ATP + 0.00504062 Calcium + 0.00504062 Chloride + 0.000557809 Coenzyme A + 9.68419e-05 Co2+ + 0.129292 CTP + 0.000686609 Cu2+ + 0.0886878 L-Cysteine + 0.0253397 DATP + 0.0261638 DCTP + 0.0261638 DGTP + 0.0253397 DTTP + 0.000215957 Flavin adenine dinucleotide oxidized + 0.00650293 Fe2+ + 0.00756142 Fe3+ + 0.254849 L-Glutamine + 0.254849 L-Glutamate + 0.59329 Glycine + 0.208303 GTP + 47.0666 H2O + 0.0917461 L-Histidine + 0.281354 L-Isoleucine + 0.189029 Potassium + 0.436303 L-Leucine + 0.332324 L-Lysine + 0.148832 L-Methionine + 0.00840103 Magnesium + 0.000215957 5,10-Methylenetetrahydrofolate + 0.000669178 Mn2+ + 9.68419e-05 Menaquinol 8 + 0.00177318 Nicotinamide adenine dinucleotide + 0.000432883 Nicotinamide adenine dinucleotide phosphate + 0.179414 L-Phenylalanine + 0.214074 L-Proline + 0.000215957 Pyridoxal 5'-phosphate + 0.000215957 Riboflavin + 0.208977 L-Serine + 0.004201 Sulfate + 0.000215957 5,6,7,8-Tetrahydrofolate + 0.000215957 Thiamine diphosphate + 0.245675 L-Threonine + 0.0550478 L-Tryptophan + 0.133541 L-Tyrosine + 0.0968419 Undecaprenyl-diphospho-N-acetylmuramoyl-(N-acetylglucosamine)-L-ala-D-glu-meso-2,6-diaminopimeloyl-D-ala-D-ala + 0.139553 UTP + 0.409798 L-Valine + 0.000330231 Zinc => 52.2462 ADP + 52.2462 H+ + 52.242 Phosphate + 0.749462 Diphosphate